UDP-N-acetyl-alpha-D-glucosamine biosynthesis in Falcunculus frontatus

Class: Nucleotide-sugar biosynthesis. Proteins placed by automatic annotation (unreviewed entries).

Sub-pathway: N-acetyl-alpha-D-glucosamine 1-phosphate from alpha-D-glucosamine 6-phosphate (route I)
Step 1 of 2: glucosamine-phosphate N-acetyltransferase (EC 2.3.1.4). Genes: Gnpnat1 (FALFRO_R13195, A0A7K6LD39)
  D-glucosamine 6-phosphate + acetyl-CoA = N-acetyl-D-glucosamine 6-phosphate + CoA + H(+) [RHEA:10292]
Step 2 of 2: phosphoacetylglucosamine mutase (EC 5.4.2.3). Genes: Pgm3 (FALFRO_R05305, A0A7K6L3Q9)
  N-acetyl-alpha-D-glucosamine 1-phosphate = N-acetyl-D-glucosamine 6-phosphate [RHEA:23804]

Sub-pathway: alpha-D-glucosamine 6-phosphate from D-fructose 6-phosphate
Step 1 of 1: glutamine--fructose-6-phosphate transaminase (isomerizing) (EC 2.6.1.16). Genes: Gfpt1 (FALFRO_R14775, A0A7K6KXY9), Gfpt2 (FALFRO_R04440, A0A7K6LB16)
  D-fructose 6-phosphate + L-glutamine = D-glucosamine 6-phosphate + L-glutamate [RHEA:13237]
